Organism: Oryza sativa japonica
Source: OryzaCyc PMN 17 (computationally predicted pathway/genome database)

Reactions in order:
1. dehydroascorbate + 2 glutathione => L-ascorbate + glutathione disulfide (EC 1.8.5.1)
   enzyme: glutathione dehydrogenase (ascorbate), encoded by Os02g0646400, Os02g0618100, Os02g0550300, Os05g0116100, Os06g0232600
   follows step 4
2. 2 L-ascorbate + hydrogen peroxide + 2 H+ => 2 monodehydroascorbate radical + 2 H2O (EC 1.11.1.11)
   no enzyme is linked to this step in the database
   follows step 3
3. monodehydroascorbate radical + NAD(P)H => L-ascorbate + NAD(P)+ + H+ (EC 1.6.5)
   no enzyme is linked to this step in the database
4. 2 monodehydroascorbate radical => L-ascorbate + dehydroascorbate + 2 H+ (spontaneous)
   follows step 2

Genes (5): Os02g0646400, Os02g0618100, Os02g0550300, Os05g0116100, Os06g0232600

This is the pathway ascorbate glutathione cycle

Identifier: PWY-2261
Pathway class: Reactive Oxygen Species Degradation
References: PMID 12954611

Summary:
Supporting evidence for this pathway in Oryza sativa Japonica Group: This pathway is on the list of Common Viridiplantae Pathways (CVP) generated for the COMET project, which includes pathways that are thought to be present in all or most Viridiplantae species including algae. All UPP pathways are automatically imported into databases regardless of Pathologic predictions. Summary from MetaCyc: Many metabolic processes, including respiration, photosynthetic electron transport and oxidation of glycolate in photorespiration, generate reactive oxygen species such as singleton oxygen and hydrogen peroxide. For example, the univalent reduction of dioxygen in illuminated chloroplasts produces superoxide anion radicals, which are disproportionate to hydrogen peroxide and dioxygen by the superoxide dismutase enzyme, contained in the stroma and lumen. These highly reactive compounds can damage membrane lipids and certain enzymes and thus interrupt cell function. The ascorbate-glutathione cycle performs the scavenging of hydrogen peroxide. In this cycle, L-ascorbate and glutathione transfer reducing power from NADPH to hydrogen peroxide, reducing it to water. The reduction of hydrogen peroxide is catalyzed by L-ascorbate peroxidase (cytosolic), in a reaction that generates monodehydroascorbate radical, a radical that can be reduced to ascorbate by monodehydroascorbate reductase. If not reduced rapidly, monodehydroascorbate is disproportionated into L-ascorbate and dehydroascorbate, and the latter is reduced back to L-ascorbate by dehydroascorbate reductase using glutathione as the reducing agent. The oxidized glutathione is reduced by glutathione reductase using NADPH (see glutathione-glutaredoxin redox reactions). The ascorbate-glutathione cycle presents in at least four different subcellular locations including the cytosol, chloroplast, mitochondrion and peroxisome. Studies of the Arabidopsis enzymes of the pathway show that the same set of enzymes, including L-ascorbate peroxidase (cytosolic), monodehydroascorbate reductase and glutathione reductase, are dual targeted to chloroplast and mitochondrion [PMID 12954611]. Ascorbate peroxidase is in fact the major peroxidase in spinach leaves. A similar scavenging system appears to operate in several species of cyanobacteria and Euglena.
